Organism: Thellungiella parvula
Source: PlantRegMap
Method: promoter scan with the factor's binding motif, no further support

Genes with the motif in their promoter (150):
Tp1g00200, Tp1g01360, Tp1g01380, Tp1g01820, Tp1g03700, Tp1g04900, Tp1g06370, Tp1g06770, Tp1g06940, Tp1g07540, Tp1g09530, Tp1g10060, Tp1g11790, Tp1g13360, Tp1g14990, Tp1g16650, Tp1g16820, Tp1g17070, Tp1g20210, Tp1g22230, Tp1g24460, Tp1g24540, Tp1g27880, Tp1g29430, Tp1g33590,
Tp1g39950, Tp2g03260, Tp2g03590, Tp2g07170, Tp2g10690, Tp2g11200, Tp2g13310, Tp2g15870, Tp2g18400, Tp2g19040, Tp2g19210, Tp2g23070, Tp2g27900, Tp2g28170, Tp2g30280, Tp2g30510, Tp3g00600, Tp3g00780, Tp3g01460, Tp3g05110, Tp3g07120, Tp3g07600, Tp3g09070, Tp3g09240, Tp3g09250,
Tp3g10100, Tp3g10650, Tp3g16310, Tp3g17180, Tp3g20710, Tp3g20960, Tp3g28870, Tp3g30720, Tp3g31890, Tp3g33330, Tp3g34040, Tp4g00170, Tp4g00180, Tp4g01210, Tp4g02750, Tp4g04090, Tp4g05830, Tp4g10420, Tp4g14490, Tp4g14500, Tp4g17290, Tp4g18840, Tp4g20840, Tp4g20880, Tp4g21860,
Tp4g23490, Tp4g25910, Tp4g25930, Tp4g25990, Tp4g29860, Tp5g02600, Tp5g02800, Tp5g03360, Tp5g07160, Tp5g10040, Tp5g14280, Tp5g15180, Tp5g16470, Tp5g21500, Tp5g21680, Tp5g23450, Tp5g25640, Tp5g26520, Tp5g27530, Tp5g28270, Tp5g30920, Tp5g31160, Tp5g32180, Tp5g33700, Tp5g34470,
Tp5g35930, Tp6g00490, Tp6g01080, Tp6g02760, Tp6g03910, Tp6g05360, Tp6g06650, Tp6g12050, Tp6g12390, Tp6g12560, Tp6g14650, Tp6g15700, Tp6g20780, Tp6g22850, Tp6g24650, Tp6g24940, Tp6g27930, Tp6g28590, Tp6g28600, Tp6g31700, Tp6g31930, Tp6g34430, Tp6g35700, Tp6g36130, Tp6g37510,
Tp6g39220, Tp6g39490, Tp6g39570, Tp7g01940, Tp7g04200, Tp7g05710, Tp7g12720, Tp7g13290, Tp7g17150, Tp7g17960, Tp7g21760, Tp7g22140, Tp7g22220, Tp7g23420, Tp7g23500, Tp7g23750, Tp7g24670, Tp7g26420, Tp7g28650, Tp7g29780, Tp7g31220, Tp7g31400, Tp7g32720, Tp7g34440, Tp7g37290

Regulon: Tp1g38700 targets
